Folate transport and metabolism - Nitrososphaera viennensis
KEGG pathway nvn04981
Organism: Nitrososphaera viennensis (Prokaryotes > Archaea > Nitrososphaerota > Nitrososphaera)
Derived from the reference map by orthology, which does not show that the pathway is active here.
Class: Organismal Systems > Digestive system

## Genes
NVIE_0889: putative 5-formyltetrahydrofolate cyclo-ligase [K01934; EC 6.3.3.2]
glyA (NVIE_021860): serine/glycine hydroxymethyltransferase [K00600; EC 2.1.2.1]
metH (NVIE_025920): putative methionine synthase [K00548; EC 2.1.1.13]
metH1 (NVIE_025960): putative methionine synthase [K00548; EC 2.1.1.13]
